Organism: Kangiella sediminilitoris. Proteins placed by automatic annotation (unreviewed entries).

Member: cysteine desulfurase (EC 2.8.1.7). Genes: iscS (KS2013_980, A0A1B3BA64)
  (sulfur carrier)-H + L-cysteine = (sulfur carrier)-SH + L-alanine [RHEA:43892]

Pathway: iron-sulfur cluster biosynthesis (cofactor biosynthesis) in Kangiella sediminilitoris.
